# Thiamine metabolism - Halorhabdus utahensis
KEGG pathway hut00730
Organism: Halorhabdus utahensis (Prokaryotes > Archaea > Methanobacteriota > Halorhabdus)
Genes are placed on KEGG's reference pathway by orthology. The organism may not use every step.
Only part of this genome's gene assignments is listed here.
Class: Metabolism > Metabolism of cofactors and vitamins

[Thiamine biosynthesis, archaea, AIR (+ NAD+) => TMP/TPP (module M00896, complete in this genome)]
(1) Glycine + NAD+ => ADP-5-ethyl-4-methylthiazole-2-carboxylate. NAD+ + Glycine + Hydrogen sulfide <=> Nicotinamide + ADP-5-ethyl-4-methylthiazole-2-carboxylate + 3 H2O (R12026, EC 2.4.2.59). Catalysed by sulfide-dependent adenosine diphosphate thiazole synthase: Huta_2718.
(2) ADP-5-ethyl-4-methylthiazole-2-carboxylate => 2-(2-Carboxy-4-methylthiazol-5-yl)ethyl phosphate. Reaction R10711.
(3) New starting compound: Aminoimidazole ribotide => 4-Amino-2-methyl-5-(phosphooxymethyl)pyrimidine. Aminoimidazole ribotide + S-Adenosyl-L-methionine <=> 4-Amino-2-methyl-5-(phosphooxymethyl)pyrimidine + 5'-Deoxyadenosine + L-Methionine + Formate + CO (R03472, EC 4.1.99.17). Catalysed by phosphomethylpyrimidine synthase: Huta_2472.
(4) 4-Amino-2-methyl-5-(phosphooxymethyl)pyrimidine => 4-Amino-5-hydroxymethyl-2-methylpyrimidine diphosphate. ATP + 4-Amino-2-methyl-5-(phosphooxymethyl)pyrimidine <=> ADP + 4-Amino-5-hydroxymethyl-2-methylpyrimidine diphosphate (R04509, EC 2.7.4.7). Catalysed by hydroxymethylpyrimidine kinase / phosphomethylpyrimidine kinase / thiamine-phosphate diphosphorylase: Huta_0491.
(5) 4-Amino-5-hydroxymethyl-2-methylpyrimidine diphosphate + 2-(2-Carboxy-4-methylthiazol-5-yl)ethyl phosphate => Thiamin monophosphate. 4-Amino-5-hydroxymethyl-2-methylpyrimidine diphosphate + 2-(2-Carboxy-4-methylthiazol-5-yl)ethyl phosphate <=> Thiamin monophosphate + Diphosphate + CO2 (R10712, EC 2.5.1.3). Catalysed by thiamine-phosphate pyrophosphorylase: Huta_1463; hydroxymethylpyrimidine kinase / phosphomethylpyrimidine kinase / thiamine-phosphate diphosphorylase: Huta_0491.
(6) Thiamin monophosphate => Thiamin diphosphate. ATP + Thiamin monophosphate <=> ADP + Thiamin diphosphate (R00617, EC 2.7.4.16). Catalysed by thiamine-monophosphate kinase: Huta_1979.

[Thiamine salvage pathway, HMP/HET => TMP (module M00899, partly present)]
(1) 5-(2-Hydroxyethyl)-4-methylthiazole => 4-Methyl-5-(2-phosphooxyethyl)thiazole. Reaction R04448.
(2) New starting compound: 4-Amino-5-hydroxymethyl-2-methylpyrimidine => 4-Amino-2-methyl-5-(phosphooxymethyl)pyrimidine. ATP + 4-Amino-5-hydroxymethyl-2-methylpyrimidine <=> ADP + 4-Amino-2-methyl-5-(phosphooxymethyl)pyrimidine (R03471, EC 2.7.1.49). Catalysed by hydroxymethylpyrimidine kinase / phosphomethylpyrimidine kinase / thiamine-phosphate diphosphorylase: Huta_0491.
(3) 4-Amino-2-methyl-5-(phosphooxymethyl)pyrimidine => 4-Amino-5-hydroxymethyl-2-methylpyrimidine diphosphate. Reaction R04509 (Huta_0491), as in step 4 of module M00896.
(4) 4-Amino-5-hydroxymethyl-2-methylpyrimidine diphosphate + 4-Methyl-5-(2-phosphooxyethyl)thiazole => Thiamin monophosphate. 4-Amino-5-hydroxymethyl-2-methylpyrimidine diphosphate + 4-Methyl-5-(2-phosphooxyethyl)thiazole <=> Diphosphate + Thiamin monophosphate (R03223, EC 2.5.1.3). Catalysed by thiamine-phosphate pyrophosphorylase: Huta_1463; hydroxymethylpyrimidine kinase / phosphomethylpyrimidine kinase / thiamine-phosphate diphosphorylase: Huta_0491.

[Further reactions]
  Adenylyl-[sulfur-carrier protein] => Thiocarboxy-[sulfur-carrier protein]. [Enzyme]-S-sulfanylcysteine + Adenylyl-[sulfur-carrier protein] + Reduced acceptor <=> AMP + Thiocarboxy-[sulfur-carrier protein] + [Enzyme]-cysteine + Acceptor (R07461, EC 2.8.1.4). Catalysed by tRNA uracil 4-sulfurtransferase: Huta_0512.
  Thiamin diphosphate => Thiamin triphosphate. Thiamin diphosphate + ADP <=> Thiamin triphosphate + AMP (R11319, EC 2.7.4.3). Catalysed by adenylate kinase: Huta_2319.

[Modules complete in this genome]
  Thiamine biosynthesis, archaea, AIR (+ NAD+) => TMP/TPP (M00896)
